# Vesicle trafficking > ER export trafficking > Coat protein II (COPII) coatomer machinery > coat protein recruiting > Sar1-GTPase-regulating protein (Sec16)

Organism: Chenopodium quinoa
Source: MapMan bin assignment (PLAZA 5.0)

Genes assigned to this bin (7):
LOC110732785 LOC110721482 LOC110694837 LOC110712862 AUR62044032 LOC110714426 LOC110739584

Identifier: 22.1.1.2.3
Parent bin: Vesicle trafficking > ER export trafficking > Coat protein II (COPII) coatomer machinery > coat protein recruiting
